EMBL GEMs Sulfitobacter noctilucae NB 68: Arginine and proline metabolism
Organism: Sulfitobacter noctilucae NB 68
30 reactions and 32 genes.
The model file names no subsystems; reactions are grouped by the subsystem or pathway that their identifiers have in BiGG, VMH, KEGG or MetaCyc, so a group may be only a fragment of its pathway.

reaction | equation | compartment | EC | gene rule | PMID
ACODA: Acetylornithine deacetylase | N2-Acetyl-L-ornithine + H2O → Acetate + Ornithine | cytosol | 3.5.1.16 | WP_025050892.1 | -
OCBT: Ornithine carbamoyltransferase | Carbamoyl phosphate + Ornithine ⇌ L-Citrulline + H+ + Phosphate | cytosol | 2.1.3.3 | WP_025050824.1 | -
ARGSS: Argininosuccinate synthase | L-Aspartate + ATP + L-Citrulline → AMP + N(omega)-(L-Arginino)succinate + H+ + Diphosphate | cytosol | 6.3.4.5 | WP_025051787.1 | -
ARGSL: Argininosuccinate lyase | N(omega)-(L-Arginino)succinate ⇌ L-Arginine + Fumarate | cytosol | 4.3.2.1 | WP_025052102.1 | -
ARGDC: Arginine decarboxylase | L-Arginine + H+ → Agmatine + CO2 | cytosol | 4.1.1.19 | WP_025051262.1 or WP_025051897.1 | -
AGMT: Agmatinase | Agmatine + H2O → Putrescine + Urea | cytosol | 3.5.3.11 | WP_025052941.1 or WP_025053155.1 | -
PTRCTA: Putrescine Transaminase | 2-Oxoglutarate + Putrescine → 4-Aminobutanal + L-Glutamate | cytosol | 2.6.1.82 | - | -
ABUTD: Aminobutyraldehyde dehydrogenase | 4-Aminobutanal + H2O + NAD+ → 4-Aminobutanoate + 2 H+ + NADH | cytosol | 1.2.1.3 | WP_025050122.1 | -
ABTA: 4-aminobutyrate transaminase | 4-Aminobutanoate + 2-Oxoglutarate → L-Glutamate + Succinic semialdehyde | cytosol | 2.6.1.19 | WP_037970918.1 | -
ACGS: N-acetylglutamate synthase | Acetyl-CoA + L-Glutamate → N-Acetyl-L-glutamate + CoA + H+ | cytosol | 2.3.1.1 | WP_025051756.1 | -
ACGK: Acetylglutamate kinase | N-Acetyl-L-glutamate + ATP → N-Acetyl-L-glutamyl 5-phosphate + ADP | cytosol | 2.7.2.8 | WP_025050542.1 | -
AGPR: N-acetyl-g-glutamyl-phosphate reductase | N-Acetyl-L-glutamate 5-semialdehyde + NADP+ + Phosphate ⇌ N-Acetyl-L-glutamyl 5-phosphate + H+ + NADPH | cytosol | 1.2.1.38 | - | -
ACOTA: Acetylornithine transaminase | N2-Acetyl-L-ornithine + 2-Oxoglutarate ⇌ N-Acetyl-L-glutamate 5-semialdehyde + L-Glutamate | cytosol | 2.6.1.11 | WP_025050823.1 | -
NACODA: N-acetylornithine deacetylase | N-Acetyl-L-glutamate 5-semialdehyde + H2O → Acetate + L-Glutamate 5-semialdehyde | cytosol | - | WP_025050892.1 | -
G5SADs: L-glutamate 5-semialdehyde dehydratase (spontaneous) | L-Glutamate 5-semialdehyde → 1-Pyrroline-5-carboxylate + H+ + H2O | cytosol | - | none (spontaneous) | -
P5CD: 1-pyrroline-5-carboxylate dehydrogenase | 1-Pyrroline-5-carboxylate + 2 H2O + NAD+ → L-Glutamate + H+ + NADH | cytosol | 1.5.1.12 | WP_025052310.1 | -
GLU5K: Glutamate 5-kinase | ATP + L-Glutamate → ADP + L-Glutamate 5-phosphate | cytosol | 2.7.2.11 | WP_025053063.1 | -
G5SD: Glutamate-5-semialdehyde dehydrogenase | L-Glutamate 5-phosphate + H+ + NADPH → L-Glutamate 5-semialdehyde + NADP+ + Phosphate | cytosol | 1.2.1.41 | WP_025053062.1 | -
P5CR: Pyrroline-5-carboxylate reductase | 1-Pyrroline-5-carboxylate + 2 H+ + NADPH → NADP+ + L-Proline | cytosol | 1.5.1.2 | WP_025050707.1 | -
PROD2: Proline dehydrogenase | FAD + L-Proline → 1-Pyrroline-5-carboxylate + FADH2 + H+ | cytosol | 1.5.99.8 | WP_025052310.1 | -
P5CRx: Pyrroline-5-carboxylate reductase(nadh) | 1-Pyrroline-5-carboxylate + 2 H+ + NADH → NAD+ + L-Proline | cytosol | 1.5.99.8 | WP_025050707.1 | -
SSALx: Succinate-semialdehyde dehydrogenase (NAD) | H2O + NAD+ + Succinic semialdehyde → 2 H+ + NADH + Succinate | cytosol | 1.2.1.24 | WP_025050781.1 or WP_025051562.1 or WP_025053692.1 | -
SSALy: Succinate-semialdehyde dehydrogenase (NADP) | H2O + NADP+ + Succinic semialdehyde → 2 H+ + NADPH + Succinate | cytosol | 1.2.1.79 | WP_025050781.1 or WP_025051562.1 or WP_025052506.1 or WP_025053692.1 | -
ARUH: L Arginine pyruvate transaminase | L-Arginine + Pyruvate ⇌ L-Alanine + 2-Oxoarginine | cytosol | 2.6.1.84 | WP_025053201.1 | -
OARGDC: Oxoarginine decarboxylase | H+ + 2-Oxoarginine → CO2 + 4-Guanidinobutanal | cytosol | 4.1.1.75 | WP_081781023.1 | -
GDBTALDH: 4 Guanidinobutanoate | H2O + NAD+ + 4-Guanidinobutanal → 2 H+ + NADH + 4 Guanidinobutanoate | cytosol | 1.2.1.54 | WP_025050914.1 | -
GUDBUTNAH: 4-Guanidinobutanoate amidinohydrolase | H2O + 4 Guanidinobutanoate → 4-Aminobutanoate + Urea | cytosol | 3.5.3.7 | WP_025053154.1 | -
ORNCD: Ornithine cyclodeaminase | Ornithine → Ammonium + L-Proline | cytosol | 4.3.1.12 | WP_025050224.1 or WP_025052812.1 | -
AMPTASEPG: Aminopeptidase (pro-gly) | H2O + L-Prolinylglycine → Glycine + L-Proline | cytosol | - | WP_025050213.1 or WP_025053142.1 or WP_025053355.1 | -
CBPS: Carbamoyl-phosphate synthase (glutamine-hydrolysing) | 2 ATP + L-Glutamine + H2O + Bicarbonate → 2 ADP + Carbamoyl phosphate + L-Glutamate + 2 H+ + Phosphate | cytosol | 6.3.5.5 | WP_025050713.1 or WP_025053412.1 or (WP_025050713.1 and WP_025053412.1) | -

Genes: WP_037970918.1, WP_025050122.1, WP_025050542.1, WP_025051756.1, WP_025050892.1, WP_025050823.1, WP_025052941.1, WP_025053155.1, WP_025050213.1, WP_025053142.1, WP_025053355.1, WP_025051262.1, WP_025051897.1, WP_025052102.1, WP_025051787.1, WP_025053201.1, WP_025050713.1, WP_025053412.1, WP_025053062.1, WP_025050914.1, WP_025053063.1, WP_025053154.1, WP_081781023.1, WP_025050824.1, WP_025050224.1, WP_025052812.1, WP_025052310.1, WP_025050707.1, WP_025050781.1, WP_025051562.1, WP_025053692.1, WP_025052506.1